Pathway: Virion - Hepatitis viruses - Hetaerina americana (American ruby spot damselfly)
KEGG pathway hamr03272
Organism: Hetaerina americana (American ruby spot damselfly) (Eukaryotes > Animals > Insects > other Insecta)
The steps and any description are KEGG's general ones. This genome's genes are matched to them by orthology.
Class: Genetic Information Processing > Information processing in viruses

## Genes
- 139693716: epidermal growth factor receptor-like [K04361; EC 2.7.10.1]
- Egfr (139697523): (RefSeq) epidermal growth factor receptor [K04361; EC 2.7.10.1]
- 139687454: scavenger receptor class
- 139687511: scavenger receptor class
- 139688032: scavenger receptor class
- 139693279: scavenger receptor class
- 139697499: scavenger receptor class
- 139700040: protein croquemort-like isoform X1 [K13885]
- 139700303: protein croquemort-like [K13885]
- Tsp96F (139690031): (RefSeq) CD9 antigen [K06508]
- 139699100: macrosialin-like [K06528]
- 139693770: venom dipeptidyl peptidase 4-like [K01278; EC 3.4.14.5]
- ALiX (139690963): (RefSeq) programmed cell death 6-interacting protein isoform X1 [K12200]
- Ist1 (139700981): (RefSeq) IST1 homolog isoform X1 [K19476]
- 139700867: charged multivesicular body protein 1B2-like [K12197]
- 139701060: charged multivesicular body protein 1b-like [K12197]
- shrb (139690799): (RefSeq) charged multivesicular body protein 4 [K12194]
- 139689917: charged multivesicular body protein 7 [K15053]
- Vps4 (139691818): (RefSeq) vacuolar protein sorting-associated protein 4 [K12196]
- 139686232: CD63 antigen-like [K06497]
- 139688002: CD63 antigen-like [K06497]
- 139693227: CD63 antigen-like [K06497]
- TSG101 (139692536): (RefSeq) tumor susceptibility gene 101 protein [K12183]
- 139685598
- 139695696
